Organism: Tripterygium wilfordii. Proteins placed by automatic annotation (unreviewed entries).

Other members. Genes: A0A0M5I2Y2, HS088_TW22G00016 (A0A7J7BWS3), HS088_TW10G00560 (A0A7J7D5K4)

Pathway: dimethylallyl diphosphate biosynthesis (isoprenoid biosynthesis) in Tripterygium wilfordii.
